Organism: Pisum sativum
Source: MapMan bin assignment (PLAZA 5.0)

P-coumaroyl-CoA biosynthesis (23):
Psat0s2935g0040, Psat0s3527g0120, Psat0s4534g0080, Psat0s4806g0040, Psat1g004480, Psat1g046920, Psat2g001960, Psat2g050720, Psat2g064680, Psat2g188920, Psat3g023040, Psat3g023120, Psat3g040960, Psat3g041080, Psat3g072160, Psat4g011560, Psat4g039480, Psat6g072360, Psat6g182520, Psat7g073560, Psat7g073680, Psat7g253160, Psat7g263280

Flavonoid biosynthesis (53):
Psat7g220280 Psat4g097880 Psat3g070080 Psat5g201640 Psat7g125960 Psat6g178400 Psat5g182600 Psat0ss9363g0120 Psat2g079520 Psat3g206480 Psat2g169200 Psat7g125840 Psat7g105640 Psat6g047680 Psat7g087960 Psat4g012280 Psat7g220160 Psat4g191760 Psat6g238360 Psat0ss9363g0080 Psat4g084040 Psat4g047360 Psat3g167760 Psat4g099800 Psat3g159880
Psat2g158080 Psat7g125920 Psat6g237840 Psat4g136120 Psat4g100080 Psat4g099840 Psat2g106360 Psat4g211280 Psat5g193200 Psat0ss6620g0120 Psat1g206360 Psat6g237920 Psat0s1078g0040 Psat2g180800 Psat7g235200 Psat5g197360 Psat4g084920 Psat0s1919g0160 Psat7g102240 Psat5g069280 Psat7g070240 Psat1g214440 Psat6g209640 Psat2g077120 Psat5g210760
Psat7g087880 Psat3g113960 Psat5g137080

Coumarin biosynthesis (1):
Psat1g200120

MapMan bin: Secondary metabolism > phenolics
Identifier: 9.2
Parent bin: Secondary metabolism
Child terms with annotated genes: Secondary metabolism > phenolics > p-coumaroyl-CoA biosynthesis (23); Secondary metabolism > phenolics > flavonoid biosynthesis (53); Secondary metabolism > phenolics > coumarin biosynthesis (1)
